L-isoleucine biosynthesis in Corallococcus sicarius

Class: Amino-acid biosynthesis. Proteins placed by automatic annotation (unreviewed entries).

Sub-pathway: L-isoleucine from 2-oxobutanoate
Step 4 of 4: branched-chain-amino-acid transaminase (EC 2.6.1.42). Genes: ilvE (D7X12_22685, A0A3A8N8L6)
  L-leucine + 2-oxoglutarate = 4-methyl-2-oxopentanoate + L-glutamate [RHEA:18321]
  L-valine + 2-oxoglutarate = 3-methyl-2-oxobutanoate + L-glutamate [RHEA:24813]
  L-isoleucine + 2-oxoglutarate = (S)-3-methyl-2-oxopentanoate + L-glutamate [RHEA:24801]
